One subsystem of KBase model GCF_000223905.1, a genome-scale metabolic model of Haloarcula hispanica ATCC 33960: 5 reactions and 3 genes.
The model file names no subsystems; reactions are grouped by the subsystem or pathway that their identifiers have in BiGG, VMH, KEGG or MetaCyc, so a group may be only a fragment of its pathway.

- ATP + NH3 + Undecaprenyl-diphospho-N-acetylmuramoyl-(N-acetylglucosamine)-L-alanyl-gamma-D-glutamyl-L-lysyl-D-alanyl-D-alanine => ADP + Phosphate + H+ + Undecaprenyl-diphospho-N-acetylmuramoyl-(N-acetylglucosamine)-L-alanyl-D-isoglutaminyl-L-lysyl-D-alanyl-D-alanine in the cytosol. Undecaprenyl-diphospho-N-acetylmuramoyl-(N-acetylglucosamine)-L-alanyl-gamma-D-glutamyl-L-lysyl-D-alanyl-D-alanine:ammonia ligase (ADP-forming) (EC 6.3.5.-), encoded by glnA2 and glnA.
- H2O + Bactoprenyl diphosphate => Phosphate + 2 H+ + Undecaprenylphosphate in the cytosol. Undecaprenyl-diphosphate phosphohydrolase (EC 3.6.1.27), encoded by HAH_RS02280.
- Undecaprenylphosphate + UDP-N-acetylmuramoyl-L-alanyl-D-glutamyl-6-carboxy-L-lysyl-D-alanyl- D-alanine => UMP + Undecaprenyl-diphospho-N-acetylmuramoyl-L-alanyl-D-glutamyl-meso-2-6-diaminopimeloyl-D-alanyl-D-alanine in the cytosol. UDP-N-acetylmuramoyl-L-alanyl-gamma-D-glutamyl-meso-2,6-diaminopimeloyl-D-alanyl-D-alanine:undecaprenyl-phosphate phospho-N-acetylmuramoyl-pentapeptide-transferase (EC 2.7.8.13), no gene assigned.
- UDP-N-acetylglucosamine + Undecaprenyl-diphospho-N-acetylmuramoyl-L-alanyl-D-glutamyl-meso-2-6-diaminopimeloyl-D-alanyl-D-alanine => UDP + Undecaprenyl-diphospho-N-acetylmuramoyl--N-acetylglucosamine-L-ala-D-glu-meso-2-6-diaminopimeloyl-D-ala-D-ala in the cytosol. UDP-N-acetyl-D-glucosamine:undecaprenyl-diphospho-N-acetylmuramoyl-L-alanyl-gamma-D-glutamyl-meso-2,6-diaminopimeloyl-D-alanyl-D-alanine 4-beta-N-acetylglucosaminlytransferase (EC 2.4.1.227), no gene assigned.
- ATP + NH3 + Undecaprenyl-diphospho-N-acetylmuramoyl--N-acetylglucosamine-L-ala-D-glu-meso-2-6-diaminopimeloyl-D-ala-D-ala => ADP + Phosphate + H+ + Undecaprenyl-diphospho-N-acetylmuramoyl-(N-acetylglucosamine)-L-alanyl-D-glutaminyl-meso-2,6-diaminopimeloyl-D-alanyl-D-alanine in the cytosol. Undecaprenyl-diphospho-N-acetylmuramoyl-(N-acetylglucosamine)- (EC 6.3.1.2), encoded by glnA2 and glnA.

Subsystem: Peptidoglycan biosynthesis